Pathway: Protein export - Comamonas testosteroni TK102
KEGG pathway ctes03060
Organism: Comamonas testosteroni TK102 (Prokaryotes > Bacteria > Betaproteobacteria > Comamonas)
Projected from a reference pathway through KEGG orthologs, so not all of it need apply to this organism.
Only part of this genome's gene assignments is listed here.
Class: Genetic Information Processing > Folding, sorting and degradation

The protein export is the active transport of proteins from the cytoplasm to the exterior of the cell, or to the periplasmic compartment in Gram-negative bacteria. The sec dependent pathway is the general protein export system that transports newly synthesized proteins into or across the cell membrane. The translocation channel is formed from a conserved trimeric membrane protein complex, called the Sec61/SecY complex. The twin-arginine translocation (Tat) pathway is another protein transport system that transports folded proteins in bacteria, archaea, and chloroplasts. Many Tat systems comprise three functionally different membrane proteins, TatA, TatB, and TatC, but TatA and TatE seem to have overlapping functions, with TatA having by far the more important role.

## Genes
secA (O987_04070): preprotein translocase subunit SecA [K03070; EC 7.4.2.8]
O987_23420: preprotein translocase subunit SecB [K03071]
O987_27990: preprotein translocase subunit SecD [K03072]
O987_01815: preprotein translocase subunit SecE [K03073]
secF (O987_27985): preprotein translocase subunit SecF [K03074]
O987_05825: preprotein translocase subunit SecG [K03075]
secY (O987_26235): preprotein translocase subunit SecY [K03076]
O987_05440: signal peptidase I [K03100; EC 3.4.21.89]
O987_04815: signal peptidase II [K03101; EC 3.4.23.36]
O987_24420: signal recognition particle subunit SRP54 [K03106; EC 3.6.5.4]
O987_23505: fused signal recognition particle receptor [K03110]
O987_03975: sec-independent protein translocase protein TatA [K03116]
tatB (O987_03980): sec-independent protein translocase protein TatB [K03117]
O987_03985: sec-independent protein translocase protein TatC [K03118]
O987_27995: preprotein translocase subunit YajC [K03210]
O987_28490: YidC/Oxa1 family membrane protein insertase [K03217]
